Organism: Oryza brachyantha
Source: MapMan bin assignment (PLAZA 5.0)

Genes assigned to this bin (2):
- LOC102712463 (mediator of RNA polymerase II transcription subunit 12)
- LOC102712477 (mediator of RNA polymerase II transcription subunit 12-like)

MapMan bin: RNA biosynthesis > RNA polymerase II-dependent transcription > transcription co-activation > MEDIATOR complex > regulatory kinase module > component MED12
Identifier: 15.3.4.4.4.1
Parent bin: RNA biosynthesis > RNA polymerase II-dependent transcription > transcription co-activation > MEDIATOR complex > regulatory kinase module
